Protoporphyrin-IX biosynthesis in Nitrogeniibacter mangrovi

Class: Porphyrin-containing compound metabolism. Proteins placed by automatic annotation (unreviewed entries).

Sub-pathway: 5-aminolevulinate from L-glutamyl-tRNA(Glu)
Step 1 of 2: glutamyl-tRNA reductase (EC 1.2.1.70). Genes: hemA (G3580_05385, A0A6C1B185)
  (S)-4-amino-5-oxopentanoate + tRNA(Glu) + NADP(+) = L-glutamyl-tRNA(Glu) + NADPH + H(+) [RHEA:12344]
Step 2 of 2: glutamate-1-semialdehyde 2,1-aminomutase (EC 5.4.3.8). Genes: hemL (G3580_04175, A0A6C1B3X9)
  (S)-4-amino-5-oxopentanoate = 5-aminolevulinate [RHEA:14265]

Sub-pathway: coproporphyrinogen-III from 5-aminolevulinate
Step 1 of 4: porphobilinogen synthase (EC 4.2.1.24). Genes: hemB (G3580_13205, A0A6C1B491)
  2 5-aminolevulinate = porphobilinogen + 2 H2O + H(+) [RHEA:24064]
Step 2 of 4: hydroxymethylbilane synthase (EC 2.5.1.61). Genes: hemC (G3580_05465, A0A6C1B2C4)
  4 porphobilinogen + H2O = hydroxymethylbilane + 4 NH4(+) [RHEA:13185]
Step 3 of 4: uroporphyrinogen-III synthase (EC 4.2.1.75). Genes: G3580_05470 (A0A6C1B4E5)
  hydroxymethylbilane = uroporphyrinogen III + H2O [RHEA:18965]
Step 4 of 4: uroporphyrinogen decarboxylase (EC 4.1.1.37). Genes: hemE (G3580_19680, A0A6C1B7A3)
  uroporphyrinogen III + 4 H(+) = coproporphyrinogen III + 4 CO2 [RHEA:19865]

Sub-pathway: protoporphyrinogen-IX from coproporphyrinogen-III (AdoMet route)
Step 1 of 1: coproporphyrinogen dehydrogenase (EC 1.3.98.3). Genes: hemN (G3580_05890, A0A6C1B2W2)
  coproporphyrinogen III + 2 S-adenosyl-L-methionine = protoporphyrinogen IX + 2 5'-deoxyadenosine + 2 L-methionine + 2 CO2 [RHEA:15425]

Sub-pathway: protoporphyrinogen-IX from coproporphyrinogen-III (O2 route)
Step 1 of 1: coproporphyrinogen oxidase (EC 1.3.3.3). Genes: hemF (G3580_05485, A0A6C1B1A5)
  coproporphyrinogen III + O2 + 2 H(+) = protoporphyrinogen IX + 2 CO2 + 2 H2O [RHEA:18257]

Sub-pathway: protoporphyrin-IX from protoporphyrinogen-IX
Step 1 of 1. Genes: G3580_04065 (A0A6C1B0I0)
  protoporphyrinogen IX + 3 A = protoporphyrin IX + 3 AH2 [RHEA:62000]
